Carbohydrate metabolism > plastidial glycolysis > triosephosphate isomerase
Citrus clementina, MapMan bin assignment (PLAZA 5.0)

Identifier: 3.12.3
Parent bin: Carbohydrate metabolism > plastidial glycolysis

Genes assigned to this bin (1):
- LOC18034154 (triosephosphate isomerase, chloroplastic)
